Regulon: Vang11g06440 targets
Species: Vigna angularis
Database: PlantRegMap
Method: promoter motif matches that lie in conserved elements or pass the FunTFBS conservation filter

Targets with a functional binding site (FunTFBS) (11):
Vang0062ss00740, Vang0172s00050, Vang01g06540, Vang01g10150, Vang03g06240, Vang03g08490, Vang04g17220, Vang05g10670, Vang06g08040, Vang08g03510, Vang11g11210

Targets with a motif in a conserved element (77):
Vang09g04950 Vang0062ss00030 Vang06g04480 Vang01g18990 Vang08g05840 Vang0807s00010 Vang03g06770 Vang06g05740 Vang04g08330 Vang0552s00040 Vang0529s00080 Vang04g16790 Vang0065s00510 Vang0057ss00580 Vang0114s00260 Vang04g01640 Vang06g11720 Vang0878s00010 Vang05g02760 Vang0010ss01640 Vang04g12280 Vang11g12010 Vang06g21080 Vang05g06510 Vang08g05730
Vang06g23670 Vang11g08990 Vang1186s00010 Vang0058ss00110 Vang07g06100 Vang0032ss02420 Vang07g07460 Vang1225s00010 Vang0174s00230 Vang0026ss00750 Vang05g03940 Vang09g05180 Vang04g03710 Vang0205s00210 Vang05g06080 Vang06g19110 Vang0145s00160 Vang09g06330 Vang06g00400 Vang11g11910 Vang0159s00550 Vang08g01270 Vang06g13380 Vang02g10960 Vang0112s00090
Vang09g07130 Vang06g14470 Vang0174s00170 Vang0364s00060 Vang05g03250 Vang02g06350 Vang03g01310 Vang06g23250 Vang02g07340 Vang0057s00220 Vang0505s00150 Vang01g09600 Vang0011ss00300 Vang05g09190 Vang0776s00020 Vang0733s00060 Vang01g17050 Vang0022ss04370 Vang0069ss01770 Vang05g00690 Vang0372s00200 Vang01g16090 Vang05g06620 Vang02g03990 Vang01g06180
Vang0304s00150 Vang09g02850
